Organism: Paenibacillus monticola. Proteins placed by automatic annotation (unreviewed entries).

Sub-pathway: oxaloacetate from (S)-malate (quinone route)
Step 1 of 1: malate dehydrogenase (quinone) (EC 1.1.5.4). Genes: mqo (GJB61_17435, A0A7X2H752)
  (S)-malate + a quinone = a quinol + oxaloacetate [RHEA:46012]

Sub-pathway: isocitrate from oxaloacetate
Step 1 of 2: citrate synthase (unknown stereospecificity) (EC 2.3.3.16); citrate (Si)-synthase (EC 2.3.3.1). Genes: GJB61_06765 (A0A7X2H4R8), GJB61_08165 (A0A7X2L247)
  oxaloacetate + acetyl-CoA + H2O = citrate + CoA + H(+) [RHEA:16845]
Step 2 of 2: aconitate hydratase (EC 4.2.1.3). Genes: acnA (GJB61_21460, A0A7X2L3L6)
  citrate = D-threo-isocitrate [RHEA:10336]

Sub-pathway: succinate from succinyl-CoA (ligase route)
Step 1 of 1: succinate--CoA ligase (ADP-forming) (EC 6.2.1.5); succinate--CoA ligase (GDP-forming) (EC 6.2.1.4). Genes: sucD (GJB61_17995, A0A7X2L2X7), sucC (GJB61_18000, A0A7X2L336)
  succinate + ATP + CoA = succinyl-CoA + ADP + phosphate [RHEA:17661]
  GTP + succinate + CoA = succinyl-CoA + GDP + phosphate [RHEA:22120]

Pathway: tricarboxylic acid cycle (carbohydrate metabolism) in Paenibacillus monticola.
